Coenzyme metabolism > NAD/NADP biosynthesis > Preiss-Handler salvage pathway > nicotinate phosphoribosyltransferase (NAPRT)
Marchantia polymorpha, MapMan bin assignment (PLAZA 5.0)

Identifier: 7.9.2.2
Parent bin: Coenzyme metabolism > NAD/NADP biosynthesis > Preiss-Handler salvage pathway

Genes assigned to this bin (2):
- Mapoly0010s0215
- Mapoly0013s0004
